Organism: Aegilops tauschii
Source: MapMan bin assignment (PLAZA 5.0)

Protein kinase (3):
AET5Gv20440700 AET3Gv20601400 AET3Gv20215400

Protein kinase (2):
AET6Gv20511700, AET7Gv20717400

Kinase inhibitor (1):
AET5Gv20570800

Signalling protein kinase (6):
AET4Gv20774400, AET1Gv20493500, AET1Gv20521600, AET2Gv21251600, AET7Gv20815900, AET5Gv21121300

MapMan bin: Phytohormone action > brassinosteroid > perception and signal transduction > receptor complex
Identifier: 11.3.2.1
Parent bin: Phytohormone action > brassinosteroid > perception and signal transduction
Child terms with annotated genes: Phytohormone action > brassinosteroid > perception and signal transduction > receptor complex > receptor protein kinase (BRI/BRL) (3); Phytohormone action > brassinosteroid > perception and signal transduction > receptor complex > co-receptor protein kinase (BAK/SERK) (2); Phytohormone action > brassinosteroid > perception and signal transduction > receptor complex > receptor kinase inhibitor (BKI) (1); Phytohormone action > brassinosteroid > perception and signal transduction > receptor complex > signalling protein kinase (BSK) (6)
